Type V secretion system in Qipengyuania flava 21-3

Genome GCF_008932225.1 (Alphaproteobacteria); 2 of 4 orthologous groups present.

- FhaC, Two-partner (type Vb) secretion system  protein, HlyB/FhaC/ShlB/HecB family (COG2831): D0Y83_RS09230 (WP_192796864.1, 551 aa), D0Y83_RS15345 (WP_225982177.1, 606 aa)
- TamB, Autotransporter translocation and assembly protein TamB (COG2911): D0Y83_RS04965 (WP_151885171.1, 1402 aa), D0Y83_RS07000 (WP_151885415.1, 1400 aa)
Not found in this genome: Hia (COG5295), EstA (COG5571)
